Glyoxylate cycle in Streptomyces triticirhizae

Class: Carbohydrate metabolism. Proteins placed by automatic annotation (unreviewed entries).

Sub-pathway: (S)-malate from isocitrate
Step 2 of 2: malate synthase (EC 2.3.3.9). Genes: aceB (EBN88_25240, A0A3M2L7A2)
  glyoxylate + acetyl-CoA + H2O = (S)-malate + CoA + H(+) [RHEA:18181]
